Organism: Miscanthus sinensis
Source: MapMan bin assignment (PLAZA 5.0)

Factor (3):
Misin10G085700, Misin10G117200, Misin09G138700

Factor (2):
Misin01G303000, Misin02G294300

Factor (2):
Misin05G383500, Misin06G388000

Factor (2):
Misin12G252100, Misin11G244000

MapMan bin: Photosynthesis > photophosphorylation > cytochrome b6/f complex > assembly > CCB cytochrome b6 maturation system (system IV)
Identifier: 1.1.2.9.1
Parent bin: Photosynthesis > photophosphorylation > cytochrome b6/f complex > assembly
Child terms with annotated genes: Photosynthesis > photophosphorylation > cytochrome b6/f complex > assembly > CCB cytochrome b6 maturation system (system IV) > assembly factor (CCB1) (3); Photosynthesis > photophosphorylation > cytochrome b6/f complex > assembly > CCB cytochrome b6 maturation system (system IV) > assembly factor (CCB2) (2); Photosynthesis > photophosphorylation > cytochrome b6/f complex > assembly > CCB cytochrome b6 maturation system (system IV) > assembly factor (CCB3) (2); Photosynthesis > photophosphorylation > cytochrome b6/f complex > assembly > CCB cytochrome b6 maturation system (system IV) > assembly factor (CCB4) (2)
